Organism: Mus musculus
Source: Rat Genome Database disease ontology annotations
Evidence codes: ISO sequence orthology

Genes annotated directly (1):
- Epo (erythropoietin): treatment, ISO PMID:22149012

Disease: Anastomotic Leak
Breakdown of the connection and subsequent leakage of effluent (fluids, secretions, air) from a SURGICAL ANASTOMOSIS of the digestive, respiratory, genitourinary, and cardiovascular systems. Most common leakages are from the breakdown of suture lines in gastrointestinal or bowel anastomosis.
Identifier: DOID:9006839
Synonyms: Anastomotic Leakage; Anastomotic Leakages; Anastomotic Leaks
Parent terms: is a Postoperative Complications
